Porphyrin and chlorophyll metabolism in unclassified Porphyromonas (metagenomic species pangenome msp_1361)
Subsystem of Gut microbiome atlas model msp_1361, a genome-scale metabolic model of unclassified Porphyromonas (metagenomic species pangenome msp_1361). It holds 32 reactions.
The model file names no subsystems; reactions are grouped by the subsystem or pathway that their identifiers have in BiGG, VMH, KEGG or MetaCyc, so a group may be only a fragment of its pathway.

- 2 5-Aminolevulinate -> 2 H2O + H+ + Porphobilinogen in the cytosol. 5-Aminolevulinate hydro-lyase(adding 5-aminolevulinate and (EC 4.2.1.24), no gene assigned.
- H2O + 4 Porphobilinogen -> 4 NH3 + Hydroxymethylbilane in the cytosol. Porphobilinogen ammonia-lyase (polymerizing) (EC 2.5.1.61, 4.3.1.8), no gene assigned.
- Hydroxymethylbilane <-> H2O + UroporphyrinogenIII in the cytosol. Hydroxymethylbilane hydro-lyase(cyclizing) (EC 4.2.1.75), no gene assigned.
- 2 S-Adenosyl-L-methionine + UroporphyrinogenIII <-> 2 S-Adenosyl-homocysteine + 2 H+ + Precorrin 2 in the cytosol. S-Adenosyl-L-methionine:uroporphyrin-III C-methyltransferase (EC 2.1.1.107), no gene assigned.
- S-Adenosyl-L-methionine + Precorrin 3B <-> S-Adenosyl-homocysteine + 2 H+ + Precorrin 4 in the cytosol. S-Adenosyl-L-methionine:precorrin-3B C17-methyltransferase (EC 2.1.1.131), no gene assigned.
- S-Adenosyl-L-methionine + Precorrin 4 <-> S-Adenosyl-homocysteine + H+ + Precorrin 5 in the cytosol. S-adenosyl-L-methionine:precorrin-4 C11 methyltransferase (EC 2.1.1.133), no gene assigned.
- S-Adenosyl-L-methionine + Cobalt-precorrin 3 <-> S-Adenosyl-homocysteine + H+ + Cobalt-precorrin 4 in the cytosol. precorrin-3B C17-methyltransferase (EC 2.1.1.131), no gene assigned.
- S-Adenosyl-L-methionine + Cobalt-precorrin 4 <-> S-Adenosyl-homocysteine + Cobalt-precorrin 5 in the cytosol. cobalt-precorrin-4 methyltransferase (EC 2.1.1.133), no gene assigned.
- S-Adenosyl-homocysteine + H+ + Cobalt-precorrin 6 -> S-Adenosyl-L-methionine + Cobalt-precorrin 5B in the cytosol. rxn07587 (EC 2.1.1.195), no gene assigned.
- 2 S-Adenosyl-L-methionine + CoproporphyrinogenIII <-> 2 CO2 + 2 L-Methionine + ProtoporphyrinogenIX + 2 5'-Deoxyadenosine in the cytosol. coproporphyrinogen-III:S-adenosyl-L-methionine (EC 1.3.99.22), no gene assigned.
- 3 O2 + 2 ProtoporphyrinogenIX -> 6 H2O + 2 Protoporphyrin in the cytosol. Protoporphyrinogen-IX:oxygen oxidoreductase (EC 1.3.3.4), no gene assigned.
- Protoporphyrin + Fe2+ -> Heme + 2 H+ in the cytosol. Protoporphyrin ferro-lyase (EC 4.99.1.1), no gene assigned.
- Nicotinate ribonucleotide + Dimethylbenzimidazole <-> H+ + Niacin + alpha-Ribazole 5'-phosphate in the cytosol. Nicotinate-nucleotide:dimethylbenzimidazole (EC 2.4.2.21), no gene assigned.
- H2O + alpha-Ribazole 5'-phosphate -> Phosphate + H+ + alpha-Ribazole in the cytosol. alpha-ribazole 5-phosphate phosphatase (EC 3.1.3.73), no gene assigned.
- alpha-Ribazole + Adenosylcobinamide-GDP <-> GMP + Calomide in the cytosol. Adenosylcobalamin 5'-phosphate synthase (EC 2.7.8.26), no gene assigned.
- ATP + Cbl <-> Calomide + Triphosphate in the cytosol. cob(I)alamin adenosyltransferase (EC 2.5.1.17), no gene assigned.
- Triphosphate + Adenosyl cobyrinate diamide -> ATP + Cob(I)yrinate diamide in the cytosol. ATP:cob(I)yrinic acid-a,c-diamide Cobeta-adenosyltransferase (EC 2.5.1.17), no gene assigned.
- Triphosphate + Adenosyl cobinamide -> ATP + Cobinamide in the cytosol. ATP:cobinamide Cobeta-adenosyltransferase (EC 2.5.1.17), no gene assigned.
- H+ + Precorrin 8 <-> Hydrogenobyrinate in the cytosol. Precorrin 8X 11,12-methylmutase (EC 5.4.1.2), no gene assigned.
- 2 H2O + 2 ATP + 2 L-Glutamine + Hydrogenobyrinate <-> 2 ADP + 2 Phosphate + 2 L-Glutamate + 2 H+ + Hydrogenobyrinate diamide in the cytosol. rxn06887 (EC 6.3.5.9), no gene assigned.
- 4 H2O + 4 ATP + 4 L-Glutamine + Adenosyl cobyrinate diamide <-> 4 ADP + 4 Phosphate + 4 L-Glutamate + 4 H+ + Adenosylcobyric acid in the cytosol. adenosylcobyric acid synthase (glutamine-hydrolysing) (EC 6.3.5.10), no gene assigned.
- ATP + L-Glutamate + H+ + tRNA-Glu -> PPi + AMP + L-Glutamyl-tRNA-Glu in the cytosol. L-Glutamate:tRNA(Glu) ligase (AMP-forming) (EC 6.1.1.17, 6.1.1.24), no gene assigned.
- 2 H2O + 2 ATP + 2 L-Glutamine + Cobyrinate <-> 2 ADP + 2 Phosphate + 2 L-Glutamate + 2 H+ + Cob(II)yrinate diamide in the cytosol. rxn06979 (EC 6.3.1.-), no gene assigned.
- H2O + ATP + Co2+ + Hydrogenobyrinate diamide <-> ADP + Phosphate + 2 H+ + Cob(II)yrinate diamide in the cytosol. cobaltochelatase (EC 6.6.1.2), no gene assigned.
- ATP + (R)-1-Aminopropan-2-yl phosphate + Adenosylcobyric acid <-> ADP + Phosphate + 2 H+ + Adenosyl cobinamide phosphate in the cytosol. adenosylcobyric acid:(R)-1-aminopropan-2-yl phosphate ligase (EC 6.3.1.10), no gene assigned.
- ADP + H+ + Adenosyl cobinamide phosphate -> ATP + Adenosyl cobinamide in the cytosol. Adenosyl cobinamide kinase (EC 2.7.1.156), no gene assigned.
- ADP + Phosphate + H+ + Adenosyl cobinamide -> ATP + 1-Aminopropan-2-ol + Adenosylcobyric acid in the cytosol. adenosylcobyric acid:(R)-1-aminopropan-2-ol ligase (ADP-forming) (EC 6.3.1.10), no gene assigned.
- GTP + H+ + Adenosyl cobinamide phosphate <-> PPi + Adenosylcobinamide-GDP in the cytosol. Adenosyl cobinamide phosphate guanyltransferase (EC 2.7.7.62), no gene assigned.
- GDP + H+ + Adenosyl cobinamide phosphate -> GTP + Adenosyl cobinamide in the cytosol. rxn04413 (EC 2.7.1.156), no gene assigned.
- Cobalt-precorrin 2 -> 2 H+ + Co2+ + Sirohydrochlorin in the cytosol. sirohydrochlorin cobalt-lyase (EC 4.99.1.3), no gene assigned.
- Cobalt-precorrin 8 <-> Cobyrinate in the cytosol. precorrin-8X methylmutase (EC 5.4.1.2), no gene assigned.
- H+ + L-Threonine phosphate -> CO2 + (R)-1-Aminopropan-2-yl phosphate in the cytosol. L-threonine-O-3-phosphate carboxy-lyase (EC 4.1.1.81), no gene assigned.